FAD biosynthesis in Mesomycoplasma bovoculi M165/69

Class: Cofactor biosynthesis. Proteins placed by automatic annotation (unreviewed entries).

Sub-pathway: FAD from FMN
Step 1 of 1: FAD synthase (EC 2.7.7.2). Genes: MYB_00335 (W5UZW3)
  FMN + ATP + H(+) = FAD + diphosphate [RHEA:17237]
